A KEGG organism pathway
Organism: Jejuibacter calystegiae (Prokaryotes > Bacteria > Enterobacteria > Jejuibacter)
The steps and any description are KEGG's general ones. This genome's genes are matched to them by orthology.

Reaction sequence 1
Step 1: Pyruvate => (S)-2-Acetolactate. (S)-2-Acetolactate + CO2 <=> 2 Pyruvate (R00226, EC 2.2.1.6). Catalysed by acetolactate synthase I/II/III large subunit: FEM41_00930, alsS (FEM41_01365), FEM41_06505, ilvI (FEM41_09445), FEM41_19490; acetolactate synthase I/III small subunit: ilvN (FEM41_09450); acetolactate synthase II small subunit: ilvM (FEM41_06510).
Step 2: (S)-2-Acetolactate <=> 3-Hydroxy-3-methyl-2-oxobutanoic acid (R05071, EC 1.1.1.86). Catalysed by ketol-acid reductoisomerase: ilvC (FEM41_06535).
Step 3: 3-Hydroxy-3-methyl-2-oxobutanoic acid <=> (R)-2,3-Dihydroxy-3-methylbutanoate. (R)-2,3-Dihydroxy-3-methylbutanoate + NADP+ <=> 3-Hydroxy-3-methyl-2-oxobutanoic acid + NADPH + H+ (R04440, EC 1.1.1.86). Catalysed by ketol-acid reductoisomerase: ilvC.
  Alternative to steps 2-3: (S)-2-Acetolactate => (R)-2,3-Dihydroxy-3-methylbutanoate. (R)-2,3-Dihydroxy-3-methylbutanoate + NADP+ <=> (S)-2-Acetolactate + NADPH + H+ (R04439, EC 1.1.1.86). Catalysed by ketol-acid reductoisomerase: ilvC.
Step 4: (R)-2,3-Dihydroxy-3-methylbutanoate => 3-Methyl-2-oxobutanoic acid. (R)-2,3-Dihydroxy-3-methylbutanoate <=> 3-Methyl-2-oxobutanoic acid + H2O (R04441, EC 4.2.1.9). Catalysed by dihydroxy-acid dehydratase: ilvD (FEM41_06520).
Step 5: 3-Methyl-2-oxobutanoic acid => L-Valine. L-Valine + 2-Oxoglutarate <=> 3-Methyl-2-oxobutanoic acid + L-Glutamate (R01214, EC 2.6.1.42). Catalysed by branched-chain amino acid aminotransferase: FEM41_06515.
Step 6: New starting compound: 2-Oxobutanoate => (S)-2-Aceto-2-hydroxybutanoate. Pyruvate + 2-Oxobutanoate <=> (S)-2-Aceto-2-hydroxybutanoate + CO2 (R08648, EC 2.2.1.6). Catalysed by acetolactate synthase I/II/III large subunit: FEM41_00930, alsS, FEM41_06505, ilvI, FEM41_19490; acetolactate synthase I/III small subunit: ilvN; acetolactate synthase II small subunit: ilvM.
Step 7: (S)-2-Aceto-2-hydroxybutanoate <=> (R)-3-Hydroxy-3-methyl-2-oxopentanoate (R05069, EC 1.1.1.86). Catalysed by ketol-acid reductoisomerase: ilvC.
Step 8: (R)-3-Hydroxy-3-methyl-2-oxopentanoate <=> (R)-2,3-Dihydroxy-3-methylpentanoate. (R)-2,3-Dihydroxy-3-methylpentanoate + NADP+ <=> (R)-3-Hydroxy-3-methyl-2-oxopentanoate + NADPH + H+ (R05068, EC 1.1.1.86). Catalysed by ketol-acid reductoisomerase: ilvC.
Step 9: (R)-2,3-Dihydroxy-3-methylpentanoate => (S)-3-Methyl-2-oxopentanoic acid. (R)-2,3-Dihydroxy-3-methylpentanoate <=> (S)-3-Methyl-2-oxopentanoic acid + H2O (R05070, EC 4.2.1.9). Catalysed by dihydroxy-acid dehydratase: ilvD.
Step 10: (S)-3-Methyl-2-oxopentanoic acid => L-Isoleucine. L-Isoleucine + 2-Oxoglutarate <=> (S)-3-Methyl-2-oxopentanoic acid + L-Glutamate (R02199, EC 2.6.1.42). Catalysed by branched-chain amino acid aminotransferase: FEM41_06515.

Reaction sequence 2
Step 1: 3-Methyl-2-oxobutanoic acid + Acetyl-CoA => alpha-Isopropylmalate. alpha-Isopropylmalate + CoA <=> Acetyl-CoA + 3-Methyl-2-oxobutanoic acid + H2O (R01213, EC 2.3.3.13). Catalysed by 2-isopropylmalate synthase: leuA (FEM41_09440).
Step 2: alpha-Isopropylmalate <=> (2R,3S)-3-Isopropylmalate. alpha-Isopropylmalate <=> 2-Isopropylmaleate + H2O (R03968, EC 4.2.1.33). Catalysed by 3-isopropylmalate/(R)-2-methylmalate dehydratase large subunit: leuC (FEM41_09430); 3-isopropylmalate/(R)-2-methylmalate dehydratase small subunit: leuD (FEM41_09425). Then: (2R,3S)-3-Isopropylmalate <=> 2-Isopropylmaleate + H2O (R04001, EC 4.2.1.33). Catalysed by 3-isopropylmalate/(R)-2-methylmalate dehydratase large subunit: leuC; 3-isopropylmalate/(R)-2-methylmalate dehydratase small subunit: leuD.
Step 3: (2R,3S)-3-Isopropylmalate => 4-Methyl-2-oxopentanoate. (2R,3S)-3-Isopropylmalate + NAD+ <=> (2S)-2-Isopropyl-3-oxosuccinate + NADH + H+ (R04426, EC 1.1.1.85). Catalysed by 3-isopropylmalate dehydrogenase: leuB (FEM41_09435). Then: 4-Methyl-2-oxopentanoate + CO2 <=> (2S)-2-Isopropyl-3-oxosuccinate (R01652). Non-enzymatic.

Reaction sequence 3 (genes listed for only part of it)
Step 1: Pyruvate => (R)-2-Methylmalate. Reaction R07399. No gene is listed for this step.
Step 2: (R)-2-Methylmalate => 2-Methylmaleate. (R)-2-Methylmalate <=> 2-Methylmaleate + H2O (R03896, EC 4.2.1.35). Catalysed by 3-isopropylmalate/(R)-2-methylmalate dehydratase large subunit: leuC; 3-isopropylmalate/(R)-2-methylmalate dehydratase small subunit: leuD.
Step 3: 2-Methylmaleate => D-erythro-3-Methylmalate. 2-Methylmaleate + H2O <=> D-erythro-3-Methylmalate (R03898, EC 4.2.1.35). Catalysed by 3-isopropylmalate/(R)-2-methylmalate dehydratase large subunit: leuC; 3-isopropylmalate/(R)-2-methylmalate dehydratase small subunit: leuD.
Step 4: D-erythro-3-Methylmalate => 2-Oxobutanoate. 2-Oxobutanoate + CO2 + NADH + H+ <=> D-erythro-3-Methylmalate + NAD+ (R00994, EC 1.1.1.85). Catalysed by 3-isopropylmalate dehydrogenase: leuB.

Further reactions
  L-Threonine => 2-Oxobutanoate. L-Threonine <=> 2-Oxobutanoate + Ammonia (R00996, EC 4.3.1.19). Catalysed by threonine dehydratase: ilvA (FEM41_06525), eutB (FEM41_17305).
  3-Methyl-2-oxobutanoic acid <=> L-Valine. L-Valine + Pyruvate <=> 3-Methyl-2-oxobutanoic acid + L-Alanine (R01215, EC 2.6.1.66). Catalysed by valine--pyruvate aminotransferase: avtA (FEM41_04560); alanine-synthesizing transaminase: FEM41_22345.
  L-Leucine <=> 4-Methyl-2-oxopentanoate. L-Leucine + 2-Oxoglutarate <=> 4-Methyl-2-oxopentanoate + L-Glutamate (R01090, EC 2.6.1.42). Catalysed by branched-chain amino acid aminotransferase: FEM41_06515.

Name of this pathway: Valine, leucine and isoleucine biosynthesis - Jejuibacter calystegiae
KEGG pathway izh00290
Class: Metabolism > Amino acid metabolism

Modules complete in this genome
  Valine/isoleucine biosynthesis, pyruvate => valine / 2-oxobutanoate => isoleucine (M00019)
  Isoleucine biosynthesis, threonine => 2-oxobutanoate => isoleucine (M00570)
  Leucine biosynthesis, 2-oxoisovalerate => 2-oxoisocaproate (M00432)
